Organism: Flavobacterium alvei. Proteins placed by automatic annotation (unreviewed entries).

Sub-pathway: UDP-alpha-D-glucuronate from UDP-alpha-D-glucose
Step 1 of 1: UDP-glucose 6-dehydrogenase (EC 1.1.1.22). Genes: C3L50_12570 (A0A2S5A6Y5), C3L50_11090 (A0A2S5A7V0)
  UDP-alpha-D-glucose + 2 NAD(+) + H2O = UDP-alpha-D-glucuronate + 2 NADH + 3 H(+) [RHEA:23596]

Pathway: UDP-alpha-D-glucuronate biosynthesis (nucleotide-sugar biosynthesis) in Flavobacterium alvei.
